# A0A8I6AFP6
Organism: Rattus norvegicus (translated from human by orthology)
Identifier: A0A8I6AFP6

Regulation collected from pathway and interaction resources:
1. A0A0G2JSI8 regulates transcription of A0A8I6AFP6 [HTRIdb; PMID 20610535]
2. E2f4 regulates transcription of A0A8I6AFP6 [HTRIdb; PMID 17531812]